Histidine metabolism - Aromatoleum petrolei
KEGG pathway apet00340
Organism: Aromatoleum petrolei (Prokaryotes > Bacteria > Betaproteobacteria > Aromatoleum)
Genes are placed on KEGG's reference pathway by orthology. The organism may not use every step.
Class: Metabolism > Amino acid metabolism

## Histidine biosynthesis, PRPP => histidine (module M00026, complete in this genome)
(1) 5-Phospho-alpha-D-ribose 1-diphosphate <=> 1-(5-Phospho-D-ribosyl)-ATP. 1-(5-Phospho-D-ribosyl)-ATP + Diphosphate <=> ATP + 5-Phospho-alpha-D-ribose 1-diphosphate (R01071, EC 2.4.2.17). Catalysed by ATP phosphoribosyltransferase: hisG (ToN1_32840); ATP phosphoribosyltransferase regulatory subunit: hisZ (ToN1_33280).
(2) 1-(5-Phospho-D-ribosyl)-ATP => Phosphoribosyl-AMP. 1-(5-Phospho-D-ribosyl)-ATP + H2O <=> Phosphoribosyl-AMP + Diphosphate (R04035, EC 3.6.1.31). Catalysed by phosphoribosyl-ATP pyrophosphohydrolase: hisE (ToN1_32930).
(3) Phosphoribosyl-AMP => 5-(5-Phospho-D-ribosylaminoformimino)-1-(5-phosphoribosyl)-imidazole-4-carboxamide. Phosphoribosyl-AMP + H2O <=> 5-(5-Phospho-D-ribosylaminoformimino)-1-(5-phosphoribosyl)-imidazole-4-carboxamide (R04037, EC 3.5.4.19). Catalysed by phosphoribosyl-AMP cyclohydrolase: hisI (ToN1_32920).
(4) 5-(5-Phospho-D-ribosylaminoformimino)-1-(5-phosphoribosyl)-imidazole-4-carboxamide <=> N-(5'-Phospho-D-1'-ribulosylformimino)-5-amino-1-(5''-phospho-D-ribosyl)-4-imidazolecarboxamide (R04640, EC 5.3.1.16). Catalysed by phosphoribosylformimino-5-aminoimidazole carboxamide ribotide isomerase: hisA (ToN1_32900).
(5) N-(5'-Phospho-D-1'-ribulosylformimino)-5-amino-1-(5''-phospho-D-ribosyl)-4-imidazolecarboxamide => D-erythro-1-(Imidazol-4-yl)glycerol 3-phosphate. N-(5'-Phospho-D-1'-ribulosylformimino)-5-amino-1-(5''-phospho-D-ribosyl)-4-imidazolecarboxamide + L-Glutamine <=> D-erythro-1-(Imidazol-4-yl)glycerol 3-phosphate + 1-(5'-Phosphoribosyl)-5-amino-4-imidazolecarboxamide + L-Glutamate (R04558, EC 4.3.2.10). Catalysed by imidazole glycerol-phosphate synthase subunit HisF: hisF (ToN1_32910); imidazole glycerol-phosphate synthase subunit HisH: hisH (ToN1_32890).
(6) D-erythro-1-(Imidazol-4-yl)glycerol 3-phosphate => 3-(Imidazol-4-yl)-2-oxopropyl phosphate. D-erythro-1-(Imidazol-4-yl)glycerol 3-phosphate <=> 3-(Imidazol-4-yl)-2-oxopropyl phosphate + H2O (R03457, EC 4.2.1.19). Catalysed by imidazoleglycerol-phosphate dehydratase: hisB (ToN1_32880).
(7) 3-(Imidazol-4-yl)-2-oxopropyl phosphate <=> L-Histidinol phosphate. L-Histidinol phosphate + 2-Oxoglutarate <=> 3-(Imidazol-4-yl)-2-oxopropyl phosphate + L-Glutamate (R03243, EC 2.6.1.9). Catalysed by histidinol-phosphate aminotransferase: hisC1 (ToN1_23290), hisC2 (ToN1_32860).
(8) L-Histidinol phosphate => L-Histidinol. Reaction R03013. No gene is listed for this step.
(9) L-Histidinol => L-Histidinal. L-Histidinol + NAD+ <=> L-Histidinal + NADH + H+ (R03012, EC 1.1.1.23). Catalysed by histidinol dehydrogenase: hisD (ToN1_32850).
(10) L-Histidinal => L-Histidine. L-Histidinal + H2O + NAD+ <=> L-Histidine + NADH + H+ (R01163, EC 1.1.1.23). Catalysed by histidinol dehydrogenase: hisD.

## Histidine degradation, histidine => N-formiminoglutamate => glutamate (module M00045, complete in this genome)
(1) L-Histidine => Urocanate. L-Histidine <=> Urocanate + Ammonia (R01168, EC 4.3.1.3). Catalysed by histidine ammonia-lyase: hutH (ToN1_36040).
(2) Urocanate => 4-Imidazolone-5-propanoate. 4-Imidazolone-5-propanoate <=> Urocanate + H2O (R02914, EC 4.2.1.49). Catalysed by urocanate hydratase: hutU (ToN1_36050).
(3) 4-Imidazolone-5-propanoate => N-Formimino-L-glutamate. 4-Imidazolone-5-propanoate + H2O <=> N-Formimino-L-glutamate (R02288, EC 3.5.2.7). Catalysed by imidazolonepropionase: hutI (ToN1_36070).
(4) N-Formimino-L-glutamate => N-Formyl-L-glutamate. Reaction R02286. No gene is listed for this step.
(5) N-Formyl-L-glutamate => L-Glutamate. Reaction R00525. No gene is listed for this step.
Alternative to steps 4-5: N-Formimino-L-glutamate => L-Glutamate. N-Formimino-L-glutamate + H2O <=> L-Glutamate + Formamide (R02285, EC 3.5.3.8). Catalysed by formiminoglutamase: hutG (ToN1_36060).

## Further reactions
Imidazole-4-acetaldehyde => Imidazole-4-acetate. Imidazole-4-acetaldehyde + NAD+ + H2O <=> Imidazole-4-acetate + NADH + H+ (R04065, EC 1.2.1.3). Catalysed by aldehyde dehydrogenase (NAD+): iad (ToN1_07310), aldA3 (ToN1_12400).

## Modules complete in this genome
Histidine biosynthesis, PRPP => histidine (M00026)
Histidine degradation, histidine => N-formiminoglutamate => glutamate (M00045)
